Ribosome 50S subunit in Agrococcus sp. SGAir0287

Genome GCF_005484985.1 (Actinomycetota); 33 of 33 orthologous groups present.

- RplA, Ribosomal protein L1 (COG0081): C1N71_RS02895 (WP_137755041.1, 229 aa)
- RplB, Ribosomal protein L2 (COG0090): C1N71_RS12010 (WP_137756624.1, 279 aa)
- RplC, Ribosomal protein L3 (COG0087): C1N71_RS12025 (WP_137756627.1, 216 aa)
- RplD, Ribosomal protein L4 (COG0088): C1N71_RS12020 (WP_137756626.1, 282 aa)
- RplE, Ribosomal protein L5 (COG0094): C1N71_RS11965 (WP_137756618.1, 187 aa)
- RplF, Ribosomal protein L6P/L9E (COG0097): C1N71_RS11955 (WP_137756616.1, 178 aa)
- RplI, Ribosomal protein L9 (COG0359): C1N71_RS14725 (WP_137757097.1, 150 aa)
- RplJ, Ribosomal protein L10 (COG0244): C1N71_RS02950 (WP_137755050.1, 172 aa)
- RplK, Ribosomal protein L11 (COG0080): C1N71_RS02890 (WP_137755040.1, 143 aa)
- RplL, Ribosomal protein L7/L12 (COG0222): C1N71_RS01205 (WP_137754740.1, 101 aa), C1N71_RS02955 (WP_137755051.1, 129 aa)
- RplM, Ribosomal protein L13 (COG0102): C1N71_RS11845 (WP_137756594.1, 148 aa)
- RplN, Ribosomal protein L14 (COG0093): C1N71_RS11975 (WP_092503011.1, 122 aa)
- RplO, Ribosomal protein L15 (COG0200): C1N71_RS11935 (WP_137756612.1, 156 aa)
- RplP, Ribosomal protein L16/L10AE (COG0197): C1N71_RS11990 (WP_092503017.1, 139 aa)
- RplQ, Ribosomal protein L17 (COG0203): C1N71_RS11870 (WP_137756599.1, 195 aa)
- RplR, Ribosomal protein L18 (COG0256): C1N71_RS11950 (WP_137756615.1, 123 aa)
- RplS, Ribosomal protein L19 (COG0335): C1N71_RS05570 (WP_137755504.1, 115 aa)
- RplT, Ribosomal protein L20 (COG0292): C1N71_RS09355 (WP_137756144.1, 128 aa)
- RplU, Ribosomal protein L21 (COG0261): C1N71_RS06235 (WP_137755612.1, 102 aa)
- RplV, Ribosomal protein L22 (COG0091): C1N71_RS12000 (WP_137756623.1, 120 aa)
- RplW, Ribosomal protein L23 (COG0089): C1N71_RS12015 (WP_137756625.1, 98 aa)
- RplX, Ribosomal protein L24 (COG0198): C1N71_RS11970 (WP_137756619.1, 123 aa)
- RplY, Ribosomal protein L25 (general stress protein Ctc) (COG1825): C1N71_RS03940 (WP_137755225.1, 217 aa)
- RpmA, Ribosomal protein L27 (COG0211): C1N71_RS06240 (WP_137755613.1, 85 aa)
- RpmB, Ribosomal protein L28 (COG0227): C1N71_RS14285 (WP_137757024.1, 78 aa)
- RpmC, Ribosomal protein L29 (COG0255): C1N71_RS11985 (WP_137756621.1, 99 aa)
- RpmD, Ribosomal protein L30/L7E (COG1841): C1N71_RS11940 (WP_137756613.1, 61 aa)
- RpmE, Ribosomal protein L31 (COG0254): C1N71_RS07125 (WP_137755755.1, 82 aa)
- RpmF, Ribosomal protein L32 (COG0333): C1N71_RS05440 (WP_092506169.1, 67 aa)
- RpmG, Ribosomal protein L33 (COG0267): C1N71_RS14280 (WP_092503806.1, 56 aa)
- RpmH, Ribosomal protein L34 (COG0230): C1N71_RS14810 (WP_092504007.1, 45 aa)
- RpmI, Ribosomal protein L35 (COG0291): C1N71_RS09360 (WP_137756145.1, 64 aa)
- RpmJ, Ribosomal protein L36 (COG0257): C1N71_RS11890 (WP_137756603.1, 37 aa)
